Folate biosynthesis - Serratia ficaria
KEGG pathway sfj00790
Organism: Serratia ficaria (Prokaryotes > Bacteria > Enterobacteria > Serratia)
Derived from the reference map by orthology, which does not show that the pathway is active here.
Class: Metabolism > Metabolism of cofactors and vitamins

Tetrahydrofolate biosynthesis, GTP => THF (module M00126, complete in this genome):
Step 1: GTP => Formamidopyrimidine nucleoside triphosphate. GTP + H2O <=> Formamidopyrimidine nucleoside triphosphate (R00428, EC 3.5.4.16). Catalysed by GTP cyclohydrolase IA: folE (SAMEA4384070_1597); GTP cyclohydrolase IB: folE2 (SAMEA4384070_2667).
Step 2: Formamidopyrimidine nucleoside triphosphate => 2,5-Diaminopyrimidine nucleoside triphosphate. Formamidopyrimidine nucleoside triphosphate + H2O <=> 2,5-Diaminopyrimidine nucleoside triphosphate + Formate (R05046, EC 3.5.4.16). Catalysed by GTP cyclohydrolase IA: folE; GTP cyclohydrolase IB: folE2.
Step 3: 2,5-Diaminopyrimidine nucleoside triphosphate <=> 2,5-Diamino-6-(5'-triphosphoryl-3',4'-trihydroxy-2'-oxopentyl)-amino-4-oxopyrimidine (R05048, EC 3.5.4.16). Catalysed by GTP cyclohydrolase IA: folE; GTP cyclohydrolase IB: folE2.
Step 4: 2,5-Diamino-6-(5'-triphosphoryl-3',4'-trihydroxy-2'-oxopentyl)-amino-4-oxopyrimidine => 7,8-Dihydroneopterin 3'-triphosphate. 7,8-Dihydroneopterin 3'-triphosphate + H2O <=> 2,5-Diamino-6-(5'-triphosphoryl-3',4'-trihydroxy-2'-oxopentyl)-amino-4-oxopyrimidine (R04639, EC 3.5.4.16). Catalysed by GTP cyclohydrolase IA: folE; GTP cyclohydrolase IB: folE2.
Step 5: 7,8-Dihydroneopterin 3'-triphosphate => Dihydroneopterin phosphate. 7,8-Dihydroneopterin 3'-triphosphate + H2O <=> Dihydroneopterin phosphate + Diphosphate (R04638, EC 3.6.1.67). Catalysed by dihydroneopterin triphosphate diphosphatase: nudB (SAMEA4384070_2823).
Step 6: Dihydroneopterin phosphate => 7,8-Dihydroneopterin. Reaction R04621. No gene is listed for this step.
Alternative to steps 5-6: 7,8-Dihydroneopterin 3'-triphosphate => 7,8-Dihydroneopterin. 7,8-Dihydroneopterin 3'-triphosphate + 3 H2O <=> 7,8-Dihydroneopterin + 3 Orthophosphate (R04620, EC 3.1.3.1). Catalysed by alkaline phosphatase: phoA (SAMEA4384070_1569).
Step 7: 7,8-Dihydroneopterin => 6-(Hydroxymethyl)-7,8-dihydropterin. 7,8-Dihydroneopterin <=> Glycolaldehyde + 6-(Hydroxymethyl)-7,8-dihydropterin (R03504, EC 4.1.2.25). Catalysed by 7,8-dihydroneopterin aldolase/epimerase/oxygenase: folB (SAMEA4384070_4258).
Step 8: 6-(Hydroxymethyl)-7,8-dihydropterin => 6-Hydroxymethyl-7,8-dihydropterin diphosphate. ATP + 6-(Hydroxymethyl)-7,8-dihydropterin <=> AMP + 6-Hydroxymethyl-7,8-dihydropterin diphosphate (R03503, EC 2.7.6.3). Catalysed by 2-amino-4-hydroxy-6-hydroxymethyldihydropteridine diphosphokinase: folK (SAMEA4384070_4108).
Step 9: From the product of step 7: 6-(Hydroxymethyl)-7,8-dihydropterin => Dihydropteroate. 6-(Hydroxymethyl)-7,8-dihydropterin + 4-Aminobenzoate <=> Dihydropteroate + H2O (R03066, EC 2.5.1.15). Catalysed by dihydropteroate synthase: folP (SAMEA4384070_0504).
Step 10: From the product of step 8: 6-Hydroxymethyl-7,8-dihydropterin diphosphate => Dihydropteroate. 6-Hydroxymethyl-7,8-dihydropterin diphosphate + 4-Aminobenzoate <=> Diphosphate + Dihydropteroate (R03067, EC 2.5.1.15). Catalysed by dihydropteroate synthase: folP.
Step 11: Dihydropteroate => Dihydrofolate. ATP + Dihydropteroate + L-Glutamate <=> ADP + Orthophosphate + Dihydrofolate (R02237, EC 6.3.2.12, 6.3.2.17). Catalysed by dihydrofolate synthase / folylpolyglutamate synthase: folC (SAMEA4384070_3456).
Step 12: Dihydrofolate <=> Tetrahydrofolate. Tetrahydrofolate + NAD+ <=> Dihydrofolate + NADH + H+ (R00936, EC 1.5.1.3). Catalysed by dihydrofolate reductase: folA (SAMEA4384070_0742); dihydromonapterin reductase / dihydrofolate reductase: folM (SAMEA4384070_2627). Alternatively: Tetrahydrofolate + NADP+ <=> Dihydrofolate + NADPH + H+ (R00939, EC 1.5.1.3). Catalysed by dihydrofolate reductase: folA; dihydromonapterin reductase / dihydrofolate reductase: folM.

PreQ1 biosynthesis, GTP => 7-Aminomethyl-7-deazaguanine (module M00988, complete in this genome):
Step 1: GTP => Formamidopyrimidine nucleoside triphosphate. Reaction R00428 (folE, folE2), as in step 1 of module M00126.
Step 2: Formamidopyrimidine nucleoside triphosphate => 2,5-Diaminopyrimidine nucleoside triphosphate. Reaction R05046 (folE, folE2), as in step 2 of module M00126.
Step 3: 2,5-Diaminopyrimidine nucleoside triphosphate => 2,5-Diamino-6-(5'-triphosphoryl-3',4'-trihydroxy-2'-oxopentyl)-amino-4-oxopyrimidine. Reaction R05048 (folE, folE2), as in step 3 of module M00126.
Step 4: 2,5-Diamino-6-(5'-triphosphoryl-3',4'-trihydroxy-2'-oxopentyl)-amino-4-oxopyrimidine => 7,8-Dihydroneopterin 3'-triphosphate. Reaction R04639 (folE, folE2), as in step 4 of module M00126.
Step 5: 7,8-Dihydroneopterin 3'-triphosphate => 6-Carboxy-5,6,7,8-tetrahydropterin. 7,8-Dihydroneopterin 3'-triphosphate + H2O <=> 6-Carboxy-5,6,7,8-tetrahydropterin + Acetaldehyde + Triphosphate (R09959, EC 4.1.2.50). Catalysed by 6-pyruvoyltetrahydropterin/6-carboxytetrahydropterin synthase: queD (SAMEA4384070_0840).
Step 6: 6-Carboxy-5,6,7,8-tetrahydropterin => 7-Carboxy-7-carbaguanine. 6-Carboxy-5,6,7,8-tetrahydropterin <=> 7-Carboxy-7-carbaguanine + Ammonia (R10002, EC 4.3.99.3). Catalysed by 7-carboxy-7-deazaguanine synthase: queE (SAMEA4384070_0839).
Step 7: 7-Carboxy-7-carbaguanine => 7-Cyano-7-carbaguanine. 2 ATP + Ammonia + 7-Carboxy-7-carbaguanine <=> 2 AMP + 2 Diphosphate + 7-Cyano-7-carbaguanine (R09978, EC 6.3.4.20). Catalysed by 7-cyano-7-deazaguanine synthase: queC (SAMEA4384070_1127).
Step 8: 7-Cyano-7-carbaguanine => 7-Aminomethyl-7-carbaguanine. 7-Aminomethyl-7-carbaguanine + 2 NADP+ <=> 7-Cyano-7-carbaguanine + 2 NADPH + 2 H+ (R07605, EC 1.7.1.13). Catalysed by 7-cyano-7-deazaguanine reductase: queF_1 (SAMEA4384070_3918), queF_2 (SAMEA4384070_4194).

Molybdenum cofactor biosynthesis, GTP => molybdenum cofactor (module M00880, complete in this genome):
Step 1: GTP => (8S)-3',8-Cyclo-7,8-dihydroguanosine 5'-triphosphate. GTP + S-Adenosyl-L-methionine + Reduced acceptor <=> (8S)-3',8-Cyclo-7,8-dihydroguanosine 5'-triphosphate + 5'-Deoxyadenosine + L-Methionine + Acceptor (R09394, EC 4.1.99.22). Catalysed by GTP 3',8-cyclase: moaA_2 (SAMEA4384070_3072).
Step 2: (8S)-3',8-Cyclo-7,8-dihydroguanosine 5'-triphosphate => Precursor Z. (8S)-3',8-Cyclo-7,8-dihydroguanosine 5'-triphosphate + H2O <=> Precursor Z + Diphosphate (R11372, EC 4.6.1.17). Catalysed by cyclic pyranopterin monophosphate synthase: moaC (SAMEA4384070_1376).
Step 3: Precursor Z => Molybdopterin. Precursor Z + 2 Thiocarboxy-[sulfur-carrier protein] <=> Molybdopterin + 2 Sulfur-carrier protein (R09395, EC 2.8.1.12). Catalysed by molybdopterin synthase catalytic subunit: moaE (SAMEA4384070_1378).
Step 4: Molybdopterin => Adenylated molybdopterin. ATP + Molybdopterin <=> Diphosphate + Adenylated molybdopterin (R09726, EC 2.7.7.75). Catalysed by molybdopterin adenylyltransferase: moaB (SAMEA4384070_1375); molybdopterin adenylyltransferase: mog (SAMEA4384070_0718).
Step 5: Adenylated molybdopterin => Molybdoenzyme molybdenum cofactor. Adenylated molybdopterin + Molybdate <=> Molybdoenzyme molybdenum cofactor + AMP + H2O (R09735, EC 2.10.1.1). Catalysed by molybdopterin molybdotransferase: moeA (SAMEA4384070_1586).

Further reactions:
GTP => 2,5-Diamino-6-(5-phospho-D-ribosylamino)pyrimidin-4(3H)-one. GTP + 4 H2O <=> Formate + 2,5-Diamino-6-(5-phospho-D-ribosylamino)pyrimidin-4(3H)-one + 2 Orthophosphate (R00425, EC 3.5.4.25). Catalysed by GTP cyclohydrolase II: ribBA (SAMEA4384070_0083), ribA (SAMEA4384070_2697).
7,8-Dihydroneopterin 3'-triphosphate => 6-Pyruvoyltetrahydropterin. 7,8-Dihydroneopterin 3'-triphosphate <=> 6-Pyruvoyltetrahydropterin + Triphosphate (R04286, EC 4.2.3.12). Catalysed by 6-pyruvoyltetrahydropterin/6-carboxytetrahydropterin synthase: queD.
7,8-Dihydroneopterin 3'-triphosphate <=> 7,8-Dihydromonapterin 3'-triphosphate (R11082, EC 5.1.99.7). Catalysed by D-erythro-7,8-dihydroneopterin triphosphate epimerase: folX (SAMEA4384070_3446).
7,8-Dihydroneopterin => 7,8-Dihydroxanthopterin. 7,8-Dihydroneopterin + Oxygen <=> 7,8-Dihydroxanthopterin + Formate + Glycolaldehyde (R11037, EC 1.13.11.81). Catalysed by 7,8-dihydroneopterin aldolase/epimerase/oxygenase: folB.
7,8-Dihydroneopterin <=> 7,8-Dihydromonapterin (R11073, EC 5.1.99.8). Catalysed by 7,8-dihydroneopterin aldolase/epimerase/oxygenase: folB.
7,8-Dihydromonapterin => 5,6,7,8-Tetrahydromonapterin. 5,6,7,8-Tetrahydromonapterin + NADP+ <=> 7,8-Dihydromonapterin + NADPH + H+ (R11019, EC 1.5.1.50). Catalysed by dihydromonapterin reductase / dihydrofolate reductase: folM.
Dihydrofolate <=> Folate. Dihydrofolate + NAD+ <=> Folate + NADH + H+ (R02235, EC 1.5.1.3). Catalysed by dihydrofolate reductase: folA.
Folate => Tetrahydrofolate. Tetrahydrofolate + 2 NAD+ <=> Folate + 2 NADH + 2 H+ (R00937, EC 1.5.1.3). Catalysed by dihydrofolate reductase: folA.
Tetrahydrofolate <=> THF-L-glutamate. ATP + Tetrahydrofolate + L-Glutamate <=> ADP + Orthophosphate + THF-L-glutamate (R00942, EC 6.3.2.17). Catalysed by dihydrofolate synthase / folylpolyglutamate synthase: folC.
Folate => Tetrahydrofolate. Tetrahydrofolate + 2 NADP+ <=> Folate + 2 NADPH + 2 H+ (R00940, EC 1.5.1.3). Catalysed by dihydrofolate reductase: folA.
Dihydrofolate <=> Folate. Dihydrofolate + NADP+ <=> Folate + NADPH + H+ (R02236, EC 1.5.1.3). Catalysed by dihydrofolate reductase: folA.
7,8-Dihydrobiopterin => Tetrahydrobiopterin. Tetrahydrobiopterin + NADP+ <=> 7,8-Dihydrobiopterin + NADPH + H+ (R11765, EC 1.5.1.3). Catalysed by dihydrofolate reductase: folA.
Molybdoenzyme molybdenum cofactor => Guanylyl molybdenum cofactor. Molybdoenzyme molybdenum cofactor + GTP <=> Guanylyl molybdenum cofactor + Diphosphate (R11581, EC 2.7.7.77). Catalysed by molybdenum cofactor guanylyltransferase: mobA (SAMEA4384070_4812).
Molybdoenzyme molybdenum cofactor => Cytidylyl molybdenum cofactor. Molybdoenzyme molybdenum cofactor + CTP <=> Cytidylyl molybdenum cofactor + Diphosphate (R11582, EC 2.7.7.76). Catalysed by molybdenum cofactor cytidylyltransferase: SAMEA4384070_4136.
Chorismate => 4-Amino-4-deoxychorismate. Chorismate + L-Glutamine <=> 4-Amino-4-deoxychorismate + L-Glutamate (R01716, EC 2.6.1.85). Catalysed by para-aminobenzoate synthetase component II: pabA (SAMEA4384070_4545); para-aminobenzoate synthetase component I: pabB (SAMEA4384070_2853).
4-Amino-4-deoxychorismate => 4-Aminobenzoate. 4-Amino-4-deoxychorismate <=> 4-Aminobenzoate + Pyruvate (R05553, EC 4.1.3.38). Catalysed by 4-amino-4-deoxychorismate lyase: pabC (SAMEA4384070_1943).
THF-polyglutamate <=> THF-polyglutamate. ATP + THF-polyglutamate(n) + L-Glutamate <=> ADP + Orthophosphate + THF-polyglutamate(n+1) (R04241, EC 6.3.2.17). Catalysed by dihydrofolate synthase / folylpolyglutamate synthase: folC.

Modules complete in this genome:
Tetrahydrofolate biosynthesis, GTP => THF (M00126)
Molybdenum cofactor biosynthesis, GTP => molybdenum cofactor (M00880)
PreQ1 biosynthesis, GTP => 7-Aminomethyl-7-deazaguanine (M00988)
